Sec pathway in Thermoleophilum album YS-3

Genome GCF_028867705.1 (Actinomycetota); 6 of 9 orthologous groups present.

- SecA, Preprotein translocase subunit SecA (COG0653): JDY09_RS02610 (WP_274717448.1, 951 aa)
- SecE, Preprotein translocase subunit SecE (COG0690): JDY09_RS08805 (WP_274716561.1, 130 aa)
- SecY, Preprotein translocase subunit SecY (COG0201): JDY09_RS08625 (WP_274716530.1, 419 aa)
- Srp, Signal recognition particle GTPase Srp/Ffh (COG0541): JDY09_RS04035 (WP_274717770.1, 441 aa)
- FtsY, Signal recognition particle GTPase FtsY (COG0552): JDY09_RS04030 (WP_274717769.1, 329 aa)
- YidC, Membrane protein insertase Oxa1/YidC/SpoIIIJ (COG0706): JDY09_RS07795 (WP_274716367.1, 261 aa), JDY09_RS09905 (WP_274716766.1, 257 aa)
Not found in this genome: SecB (COG1952), SecG (COG1314), Oxa1 (COG1422)
